Organism: Secundilactobacillus collinoides. Proteins placed by automatic annotation (unreviewed entries).

Sub-pathway: D-ribose 5-phosphate from D-ribulose 5-phosphate (non-oxidative stage)
Step 1 of 1: ribose-5-phosphate isomerase (EC 5.3.1.6). Genes: rpiA (TY91_13645, A0A166G2Y2), rpiA (TY91_09560, A0A166GPV8)
  aldehydo-D-ribose 5-phosphate = D-ribulose 5-phosphate [RHEA:14657]

Sub-pathway: D-ribulose 5-phosphate from D-glucose 6-phosphate (oxidative stage)
Step 1 of 3: glucose-6-phosphate dehydrogenase (NADP(+)) (EC 1.1.1.49); glucose-6-phosphate dehydrogenase [NAD(P)(+)] (EC 1.1.1.363). Genes: zwf (TY91_00890, A0A166HUD7)
  D-glucose 6-phosphate + NADP(+) = 6-phospho-D-glucono-1,5-lactone + NADPH + H(+) [RHEA:15841]
Step 3 of 3: phosphogluconate dehydrogenase (NADP(+)-dependent, decarboxylating) (EC 1.1.1.44). Genes: TY91_00860 (A0A166HUB5)
  6-phospho-D-gluconate + NADP(+) = D-ribulose 5-phosphate + CO2 + NADPH [RHEA:10116]

Pathway: pentose phosphate pathway (carbohydrate degradation) in Secundilactobacillus collinoides.
